Organism: Sporolactobacillus inulinus CASD. Proteins placed by automatic annotation (unreviewed entries).

Sub-pathway: D-alanine from L-alanine
Step 1 of 1: alanine racemase (EC 5.1.1.1). Genes: SINU_04260 (A0A0U1QQX1)
  L-alanine = D-alanine [RHEA:20249]

Pathway: D-alanine biosynthesis (amino-acid biosynthesis) in Sporolactobacillus inulinus CASD.
